Organism: Afipia carboxidovorans OM5, genome GCF_000218565.1 (Alphaproteobacteria); 5 of 8 orthologous groups of one pathway present.

- PlsC, 1-acyl-sn-glycerol-3-phosphate acyltransferase (COG0204; EC 2.3.1.51): OCA5_RS04695 (WP_013912885.1, 261 aa), OCA5_RS15960 (WP_012561939.1, 251 aa)
- CdsA, CDP-diglyceride synthetase (COG0575; EC 2.7.7.41): OCA5_RS10375 (WP_042200967.1, 279 aa)
- Cls, Phosphatidylserine/phosphatidylglycerophosphate/cardiolipin synthase (COG1502; EC 2.7.8.8): OCA5_RS02365 (WP_012561221.1, 579 aa), OCA5_RS18480 (WP_244396101.1, 287 aa)
- Psd, Phosphatidylserine decarboxylase (COG0688; EC 4.1.1.65): OCA5_RS07800 (WP_012563650.1, 232 aa)
- PgsA, Phosphatidylglycerophosphate synthase (COG0558; EC 2.7.8.5): OCA5_RS04545 (WP_013912880.1, 203 aa), OCA5_RS08580 (WP_012563480.1, 180 aa)
Not found in this genome: PlsB (COG2937), PgpA (COG1267), PgpB (COG0671)

Pathway or system: Phospholipid biosynthesis.
